5-phospho-alpha-D-ribose 1-diphosphate biosynthesis in Brevibacillus centrosporus

Class: Metabolic intermediate biosynthesis. Proteins placed by automatic annotation (unreviewed entries).

Sub-pathway: 5-phospho-alpha-D-ribose 1-diphosphate from D-ribose 5-phosphate (route I)
Step 1 of 1: ribose-phosphate diphosphokinase (EC 2.7.6.1). Genes: prs (SAMN05518846_11885, A0A1I4BTC8)
  D-ribose 5-phosphate + ATP = 5-phospho-alpha-D-ribose 1-diphosphate + AMP + H(+) [RHEA:15609]

Not placed at a step:
Member: phosphopentomutase (EC 5.4.2.7). Genes: deoB (SAMN05518846_105291, A0A1I3U9M2)
  alpha-D-ribose 1-phosphate = D-ribose 5-phosphate [RHEA:18793]
  2-deoxy-alpha-D-ribose 1-phosphate = 2-deoxy-D-ribose 5-phosphate [RHEA:27658]
